One subsystem of EMBL GEMs Agromyces aureus AR33, a genome-scale metabolic model of Agromyces aureus AR33: 97 reactions and 76 genes.
The model file names no subsystems; reactions are grouped by the subsystem or pathway that their identifiers have in BiGG, VMH, KEGG or MetaCyc, so a group may be only a fragment of its pathway.

- 1,2-Diacyl-sn-glycerol (dihexadecanoyl, n-C16:0) [periplasm] -> 1,2-Diacyl-sn-glycerol (dihexadecanoyl, n-C16:0) [cytosol]. 1,2 diacylglycerol transport via flipping (periplasm to cytoplasm, n-C16:0), no gene assigned.
- 2-Acyl-sn-glycero-3-phosphoethanolamine (n-C12:0) [periplasm] -> 2-Acyl-sn-glycero-3-phosphoethanolamine (n-C12:0) [cytosol]. 2-Acyl-sn-glycero-3-phosphoethanolamine (n-C12:0) transporter via facilitated diffusion (periplasm), no gene assigned.
- 2-Acyl-sn-glycero-3-phosphoethanolamine (n-C14:0) [periplasm] -> 2-Acyl-sn-glycero-3-phosphoethanolamine (n-C14:0) [cytosol]. 2-Acyl-sn-glycero-3-phosphoethanolamine (n-C14:0) transporter via facilitated diffusion (periplasm), no gene assigned.
- 2-Acyl-sn-glycero-3-phosphoethanolamine (n-C14:1) [periplasm] -> 2-Acyl-sn-glycero-3-phosphoethanolamine (n-C14:1) [cytosol]. 2-Acyl-sn-glycero-3-phosphoethanolamine (n-C14:1) transporter via facilitated diffusion (periplasm), no gene assigned.
- 2-Acyl-sn-glycero-3-phosphoethanolamine (n-C16:0) [periplasm] -> 2-Acyl-sn-glycero-3-phosphoethanolamine (n-C16:0) [cytosol]. 2-Acyl-sn-glycero-3-phosphoethanolamine (n-C16:0) transporter via facilitated diffusion (periplasm), no gene assigned.
- 2-Acyl-sn-glycero-3-phosphoethanolamine (n-C16:1) [periplasm] -> 2-Acyl-sn-glycero-3-phosphoethanolamine (n-C16:1) [cytosol]. 2-Acyl-sn-glycero-3-phosphoethanolamine (n-C16:1) transporter via facilitated diffusion (periplasm), no gene assigned.
- 2-Acyl-sn-glycero-3-phosphoethanolamine (n-C18:0) [periplasm] -> 2-Acyl-sn-glycero-3-phosphoethanolamine (n-C18:0) [cytosol]. 2-Acyl-sn-glycero-3-phosphoethanolamine (n-C18:0) transporter via facilitated diffusion (periplasm), no gene assigned.
- 2-Acyl-sn-glycero-3-phosphoethanolamine (n-C18:1) [periplasm] -> 2-Acyl-sn-glycero-3-phosphoethanolamine (n-C18:1) [cytosol]. 2-Acyl-sn-glycero-3-phosphoethanolamine (n-C18:1) transporter via facilitated diffusion (periplasm), no gene assigned.
- 2-Acyl-sn-glycero-3-phosphoglycerol (n-C12:0) [periplasm] -> 2-Acyl-sn-glycero-3-phosphoglycerol (n-C12:0) [cytosol]. 2-Acyl-sn-glycero-3-phosphoglycerol (n-C12:0) transporter via facilitated diffusion (periplasm), no gene assigned.
- 2-Acyl-sn-glycero-3-phosphoglycerol (n-C14:0) [periplasm] -> 2-Acyl-sn-glycero-3-phosphoglycerol (n-C14:0) [cytosol]. 2-Acyl-sn-glycero-3-phosphoglycerol (n-C14:0) transporter via facilitated diffusion (periplasm), no gene assigned.
- 2-Acyl-sn-glycero-3-phosphoglycerol (n-C14:1) [periplasm] -> 2-Acyl-sn-glycero-3-phosphoglycerol (n-C14:1) [cytosol]. 2-Acyl-sn-glycero-3-phosphoglycerol (n-C14:1) transporter via facilitated diffusion (periplasm), no gene assigned.
- 2-Acyl-sn-glycero-3-phosphoglycerol (n-C16:0) [periplasm] -> 2-Acyl-sn-glycero-3-phosphoglycerol (n-C16:0) [cytosol]. 2-Acyl-sn-glycero-3-phosphoglycerol (n-C16:0) transporter via facilitated diffusion (periplasm), no gene assigned.
- 2-Acyl-sn-glycero-3-phosphoglycerol (n-C16:1) [periplasm] -> 2-Acyl-sn-glycero-3-phosphoglycerol (n-C16:1) [cytosol]. 2-Acyl-sn-glycero-3-phosphoglycerol (n-C16:1) transporter via facilitated diffusion (periplasm), no gene assigned.
- 2-Acyl-sn-glycero-3-phosphoglycerol (n-C18:1) [periplasm] -> 2-Acyl-sn-glycero-3-phosphoglycerol (n-C18:1) [cytosol]. 2-Acyl-sn-glycero-3-phosphoglycerol (n-C18:1) transporter via facilitated diffusion (periplasm), no gene assigned.
- H+ [periplasm] + 2-Dehydro-D-gluconate [periplasm] -> H+ [cytosol] + 2-Dehydro-D-gluconate [cytosol]. 2DHGLCNkt tpp, no gene assigned.
- H+ [periplasm] + 4-Hydroxyphenylacetate [periplasm] -> H+ [cytosol] + 4-Hydroxyphenylacetate [cytosol]. 4 hydroxyphenylacetate transport in via proton symport periplasm, encoded by WP_067880781.1.
- Acetate [periplasm] + Sodium [periplasm] <-> Acetate [cytosol] + Sodium [cytosol]. Na+/Acetate symport (periplasm), encoded by WP_067880157.1.
- Adenine [periplasm] + H+ [periplasm] <-> Adenine [cytosol] + H+ [cytosol]. Adenine transport via proton symport (reversible) (periplasm), encoded by WP_067877883.1.
- L-Arabinose [cytosol] + H+ [periplasm] -> H+ [cytosol] + L-Arabinose [periplasm]. L-arabinose transport via proton antiport (periplasm), encoded by WP_067880092.1.
- L-Aspartate [periplasm] + 3 H+ [periplasm] -> L-Aspartate [cytosol] + 3 H+ [cytosol]. L-asparate transport via proton symport (3 H) (periplasm), encoded by WP_067872941.1.
- ATP [cytosol] + H2O [cytosol] + Calcium [periplasm] -> ADP [cytosol] + Calcium [cytosol] + H+ [cytosol] + Phosphate [cytosol]. Calcium transport via ABC system (periplasm) (EC 3.6.3.8), encoded by WP_067873539.1 or WP_084003354.1.
- Catechol [periplasm] <-> Catechol [cytosol]. Catechol transport via diffusion   periplasm, no gene assigned.
- Phosphoenolpyruvate [cytosol] + Cellobiose [extracellular space] -> Pyruvate [cytosol] + 6pgg c [cytosol]. Cellobiose transport via PEPPyr PTS, no gene assigned.
- ATP [cytosol] + H2O [cytosol] + Cys-Gly [periplasm] -> ADP [cytosol] + Cys-Gly [cytosol] + H+ [cytosol] + Phosphate [cytosol]. L-Cysteinylglycine (Cys-Gly) transport via ABC system (periplasm), no gene assigned.
- H+ [periplasm] + D Arabinose [cytosol] -> H+ [cytosol] + D Arabinose [periplasm]. D-arabinose transport via proton antiport (periplasm), encoded by WP_067880092.1 or WP_067881066.1.
- ATP [cytosol] + H2O [cytosol] + Ethanesulfonate [periplasm] -> ADP [cytosol] + Ethanesulfonate [cytosol] + H+ [cytosol] + Phosphate [cytosol]. Ethanesulfonate transport via ABC system (periplasm), encoded by WP_067880445.1 and WP_084003617.1 and WP_084003618.1.
- GTP [cytosol] + H2O [cytosol] + Fe3+ [periplasm] -> Fe3+ [cytosol] + GDP [cytosol] + H+ [cytosol] + Phosphate [cytosol]. Iron (III) transport via ABC system (GTP) (periplasm), encoded by WP_067876996.1.
- Fumarate [periplasm] + 3 H+ [periplasm] -> Fumarate [cytosol] + 3 H+ [cytosol]. Fumarate transport via proton symport (3 H) (periplasm), encoded by WP_067872941.1.
- Succinate [cytosol] + Fumarate [periplasm] <-> Fumarate [cytosol] + Succinate [periplasm]. Succinate:fumarate antiporter (periplasm), encoded by WP_067872941.1.
- 3 H+ [periplasm] + Succinate [periplasm] -> 3 H+ [cytosol] + Succinate [cytosol]. Succintate transport via proton symport (3 H) (periplasm), encoded by WP_067872941.1.
- ATP [cytosol] + H2O [cytosol] + D-Galactose [periplasm] -> ADP [cytosol] + D-Galactose [cytosol] + H+ [cytosol] + Phosphate [cytosol]. D-galactose transport via ABC system (periplasm) (EC 3.6.3.17), encoded by (WP_067873223.1 and WP_067873226.1 and WP_067873229.1 and WP_084003262.1) or (WP_067873223.1 and WP_067873229.1 and WP_067873683.1 and WP_084003262.1).
- D-Galactose [periplasm] + H+ [periplasm] -> D-Galactose [cytosol] + H+ [cytosol]. D-galactose transport in via proton symport (periplasm), encoded by WP_084003218.1.
- D-Glucose [periplasm] + H+ [periplasm] -> D-Glucose [cytosol] + H+ [cytosol]. D-glucose transport in via proton symport (periplasm), encoded by WP_067873098.1 or WP_084003218.1.
- D-Glucuronate [periplasm] + H+ [periplasm] <-> D-Glucuronate [cytosol] + H+ [cytosol]. D-glucuronate transport via proton symport, reversible (periplasm), encoded by WP_067876723.1 or WP_084003218.1.
- ATP [cytosol] + H2O [cytosol] + Glycerol 3-phosphate [periplasm] -> ADP [cytosol] + Glycerol 3-phosphate [cytosol] + H+ [cytosol] + Phosphate [cytosol]. Sn-Glycerol 3-phosphate transport via ABC system (periplasm) (EC 3.6.3.20), no gene assigned.
- Glycolate [periplasm] + H+ [periplasm] <-> Glycolate [cytosol] + H+ [cytosol]. Glycolate transport via proton symport, reversible (periplasm), no gene assigned.
- Glycolate [periplasm] + Sodium [periplasm] -> Glycolate [cytosol] + Sodium [cytosol]. Glycolate transport via sodium symport (periplasm), encoded by WP_067880157.1.
- Glycerol [cytosol] <-> Glycerol [periplasm]. Glycerol transport via channel (periplasm), encoded by WP_067872558.1 (can also be spontaneous).
- H2O [periplasm] <-> H2O [cytosol]. H2O transport via diffusion (periplasm), encoded by WP_067878320.1 (can also be spontaneous).
- H2 [periplasm] <-> H2 [cytosol]. Hydrogen transport diffusion (periplasm), spontaneous (no gene).
- H+ [periplasm] + Hexanoate (n-C6:0) [periplasm] <-> H+ [cytosol] + Hexanoate (n-C6:0) [cytosol]. Hexanoate transport via proton symport, reversible (periplasm), no gene assigned.
- ATP [cytosol] + H2O [cytosol] + L-Histidine [periplasm] -> ADP [cytosol] + H+ [cytosol] + L-Histidine [cytosol] + Phosphate [cytosol]. L-histidine transport via ABC system (periplasm) (EC 3.6.3.21), encoded by (WP_067880917.1 and WP_084003779.1) or (WP_067878819.1 and WP_067878821.1 and WP_067878824.1 and WP_067878826.1 and WP_084003755.1).
- H+ [periplasm] + L-Histidine [periplasm] <-> H+ [cytosol] + L-Histidine [cytosol]. L-histidine reversible transport via proton symport (periplasm), no gene assigned.
- ATP [cytosol] + H2O [cytosol] + Isethionic acid [periplasm] -> ADP [cytosol] + H+ [cytosol] + Isethionic acid [cytosol] + Phosphate [cytosol]. Isethionate transport via ABC system (periplasm), encoded by WP_067880445.1 and WP_084003617.1 and WP_084003618.1.
- Lactose [cytosol] + H+ [periplasm] -> H+ [cytosol] + Lactose [periplasm]. Lactose transport via proton aniport (periplasm), encoded by WP_067880092.1.
- ATP [cytosol] + H2O [cytosol] + L-Leucine [periplasm] -> ADP [cytosol] + H+ [cytosol] + L-Leucine [cytosol] + Phosphate [cytosol]. L-leucine transport via ABC system (periplasm), encoded by (WP_067876738.1 and WP_067876743.1 and WP_067879430.1 and WP_067881915.1) or (WP_067878819.1 and WP_067878821.1 and WP_067878824.1 and WP_067878826.1 and WP_084003755.1).
- 3 H+ [periplasm] + L-Malate [periplasm] -> 3 H+ [cytosol] + L-Malate [cytosol]. Malate transport via proton symport (3 H) (periplasm), encoded by WP_067872941.1.
- H+ [periplasm] + Mn2+ [periplasm] -> H+ [cytosol] + Mn2+ [cytosol]. Manganese (Mn+2) transport in via proton symport (periplasm), encoded by WP_074401099.1.
- ATP [cytosol] + H2O [cytosol] + 1,2-dihexadecanoyl-sn-glycerol 3-phosphate [cytosol] -> ADP [cytosol] + H+ [cytosol] + Phosphate [cytosol] + 1,2-dihexadecanoyl-sn-glycerol 3-phosphate [periplasm]. Phosphatidate transport via ABC system (n-C16:0, periplasm), encoded by WP_084003254.1 or WP_084003566.1.
- ATP [cytosol] + H2O [cytosol] + 1,2-dioctadec-11-enoyl-sn-glycerol 3-phosphate [cytosol] -> ADP [cytosol] + H+ [cytosol] + Phosphate [cytosol] + 1,2-dioctadec-11-enoyl-sn-glycerol 3-phosphate [periplasm]. Phosphatidate transport via ABC system (n-C18:1, periplasm), encoded by WP_084003254.1 or WP_084003566.1.
- Sodium [periplasm] + Phenylacetic acid [periplasm] <-> Sodium [cytosol] + Phenylacetic acid [cytosol]. Phenylacetic acid transport via sodium symport MSF, no gene assigned.
- ATP [cytosol] + H2O [cytosol] + Phosphatidylethanolamine (didodecanoyl, n-C12:0) [cytosol] -> ADP [cytosol] + H+ [cytosol] + Phosphate [cytosol] + Phosphatidylethanolamine (didodecanoyl, n-C12:0) [periplasm]. Phosphatidylethanolamine transport via ABC system (n-C12:0, periplasm), encoded by WP_084003254.1 or WP_084003566.1.
- ATP [cytosol] + H2O [cytosol] + Phosphatidylethanolamine (ditetradecanoyl, n-C14:0) [cytosol] -> ADP [cytosol] + H+ [cytosol] + Phosphate [cytosol] + Phosphatidylethanolamine (ditetradecanoyl, n-C14:0) [periplasm]. Phosphatidylethanolamine transport via ABC system (n-C14:0, periplasm), encoded by WP_084003254.1 or WP_084003566.1.
- ATP [cytosol] + H2O [cytosol] + Phosphatidylethanolamine (ditetradec-7-enoyl, n-C14:1) [cytosol] -> ADP [cytosol] + H+ [cytosol] + Phosphate [cytosol] + Phosphatidylethanolamine (ditetradec-7-enoyl, n-C14:1) [periplasm]. Phosphatidylethanolamine transport via ABC system (n-C14:1, periplasm), encoded by WP_084003254.1 or WP_084003566.1.
- ATP [cytosol] + H2O [cytosol] + Phosphatidylethanolamine (dihexadecanoyl, n-C16:0) [cytosol] -> ADP [cytosol] + H+ [cytosol] + Phosphate [cytosol] + Phosphatidylethanolamine (dihexadecanoyl, n-C16:0) [periplasm]. Phosphatidylethanolamine transport via ABC system (n-C16:0, periplasm), encoded by WP_084003254.1 or WP_084003566.1.
- ATP [cytosol] + H2O [cytosol] + Phosphatidylethanolamine (dihexadec-9enoyl, n-C16:1) [cytosol] -> ADP [cytosol] + H+ [cytosol] + Phosphate [cytosol] + Phosphatidylethanolamine (dihexadec-9enoyl, n-C16:1) [periplasm]. Phosphatidylethanolamine transport via ABC system (n-C16:1, periplasm), encoded by WP_084003254.1 or WP_084003566.1.
- ATP [cytosol] + H2O [cytosol] + Phosphatidylethanolamine (dioctadecanoyl, n-C18:0) [cytosol] -> ADP [cytosol] + H+ [cytosol] + Phosphate [cytosol] + Phosphatidylethanolamine (dioctadecanoyl, n-C18:0) [periplasm]. Phosphatidylethanolamine transport via ABC system (n-C18:0, periplasm), encoded by WP_084003254.1 or WP_084003566.1.
- ATP [cytosol] + H2O [cytosol] + Phosphatidylethanolamine (dioctadec-11-enoyl, n-C18:1) [cytosol] -> ADP [cytosol] + H+ [cytosol] + Phosphate [cytosol] + Phosphatidylethanolamine (dioctadec-11-enoyl, n-C18:1) [periplasm]. Phosphatidylethanolamine transport via ABC system (n-C18:1, periplasm), encoded by WP_084003254.1 or WP_084003566.1.
- ATP [cytosol] + H2O [cytosol] + Phosphatidylglycerol (didodecanoyl, n-C12:0) [cytosol] -> ADP [cytosol] + H+ [cytosol] + Phosphate [cytosol] + Phosphatidylglycerol (didodecanoyl, n-C12:0) [periplasm]. Phosphatidylglycerol transport via ABC system (n-C12:0, periplasm), encoded by WP_084003254.1 or WP_084003566.1.
- ATP [cytosol] + H2O [cytosol] + Phosphatidylglycerol (ditetradecanoyl, n-C14:0) [cytosol] -> ADP [cytosol] + H+ [cytosol] + Phosphate [cytosol] + Phosphatidylglycerol (ditetradecanoyl, n-C14:0) [periplasm]. Phosphatidylglycerol transport via ABC system (n-C14:0, periplasm), encoded by WP_084003254.1 or WP_084003566.1.
- ATP [cytosol] + H2O [cytosol] + Phosphatidylglycerol (ditetradec-7-enoyl, n-C14:1) [cytosol] -> ADP [cytosol] + H+ [cytosol] + Phosphate [cytosol] + Phosphatidylglycerol (ditetradec-7-enoyl, n-C14:1) [periplasm]. Phosphatidylglycerol transport via ABC system (n-C14:1, periplasm), encoded by WP_084003254.1 or WP_084003566.1.
- ATP [cytosol] + H2O [cytosol] + Phosphatidylglycerol (dihexadecanoyl, n-C16:0) [cytosol] -> ADP [cytosol] + H+ [cytosol] + Phosphate [cytosol] + Phosphatidylglycerol (dihexadecanoyl, n-C16:0) [periplasm]. Phosphatidylglycerol transport via ABC system (n-C16:0, periplasm), encoded by WP_084003254.1 or WP_084003566.1.
- ATP [cytosol] + H2O [cytosol] + Phosphatidylglycerol (dihexadec-9-enoyl, n-C16:1) [cytosol] -> ADP [cytosol] + H+ [cytosol] + Phosphate [cytosol] + Phosphatidylglycerol (dihexadec-9-enoyl, n-C16:1) [periplasm]. Phosphatidylglycerol transport via ABC system (n-C16:1, periplasm), encoded by WP_084003254.1 or WP_084003566.1.
- ATP [cytosol] + H2O [cytosol] + Phosphatidylglycerol (dioctadec-11-enoyl, n-C18:1) [cytosol] -> ADP [cytosol] + H+ [cytosol] + Phosphate [cytosol] + Phosphatidylglycerol (dioctadec-11-enoyl, n-C18:1) [periplasm]. Phosphatidylglycerol transport via ABC system (n-C18:1, periplasm), encoded by WP_084003254.1 or WP_084003566.1.
- ATP [cytosol] + H2O [cytosol] + Phosphatidylglycerophosphate (dihexadecanoyl, n-C16:0) [cytosol] -> ADP [cytosol] + H+ [cytosol] + Phosphate [cytosol] + Phosphatidylglycerophosphate (dihexadecanoyl, n-C16:0) [periplasm]. Phosphatidylglycerophosphate transport via ABC system (n-C16:0, periplasm), encoded by WP_084003254.1 or WP_084003566.1.
- ATP [cytosol] + H2O [cytosol] + Protoheme [cytosol] -> ADP [cytosol] + H+ [cytosol] + Phosphate [cytosol] + Protoheme [periplasm]. Protoheme transport via ABC system (periplasm) (EC 3.6.3.41), no gene assigned.
- ATP [cytosol] + H2O [cytosol] + L-Proline [periplasm] -> ADP [cytosol] + H+ [cytosol] + Phosphate [cytosol] + L-Proline [cytosol]. L-proline transport via ABC system (periplasm), encoded by WP_067878819.1 and WP_067878821.1 and WP_067878824.1 and WP_067878826.1 and WP_084003755.1.
- H+ [periplasm] + L-Proline [periplasm] <-> H+ [cytosol] + L-Proline [cytosol]. L-proline reversible transport via proton symport (periplasm), no gene assigned.
- ATP [cytosol] + H2O [cytosol] + Putrescine [periplasm] -> ADP [cytosol] + H+ [cytosol] + Phosphate [cytosol] + Putrescine [cytosol]. Putrescine transport via ABC system (periplasm) (EC 3.6.3.31), encoded by (WP_055853888.1 and WP_067880678.1 and WP_067880682.1 and WP_067880685.1) or (WP_067872954.1 and WP_067872955.1 and WP_067872958.1 and WP_067882187.1) or (WP_067872954.1 and WP_067872955.1 and WP_067872958.1 and WP_084003675.1) or (WP_067872958.1 and WP_067878011.1 and WP_067878047.1 and WP_084003675.1).
- H+ [periplasm] + Putrescine [periplasm] -> H+ [cytosol] + Putrescine [cytosol]. Putrescine transport in via proton symport, encoded by WP_067873186.1.
- ATP [cytosol] + H2O [cytosol] + D-Ribose [periplasm] -> ADP [cytosol] + H+ [cytosol] + Phosphate [cytosol] + D-Ribose [cytosol]. D-ribose transport via ABC system (periplasm) (EC 3.6.3.17), encoded by WP_067877871.1 or (WP_067873226.1 and WP_067873229.1 and WP_067873873.1) or (WP_067873223.1 and WP_067873226.1 and WP_067873229.1 and WP_084003262.1) or (WP_067873223.1 and WP_067873229.1 and WP_067873683.1 and WP_084003262.1).
- ATP [cytosol] + H2O [cytosol] + Salmochelin-S4 [cytosol] -> ADP [cytosol] + H+ [cytosol] + Phosphate [cytosol] + Salmochelin-S4 [periplasm]. Salmochelin S4 transport via ABC system periplasm, encoded by WP_067874289.1.
- Phosphoenolpyruvate [cytosol] + Salicin [periplasm] -> Pyruvate [cytosol] + Salicin 6-phosphate [cytosol]. Salicin transport via PEPPyr  periplasm, no gene assigned.
- H+ [periplasm] + L-Serine [periplasm] <-> H+ [cytosol] + L-Serine [cytosol]. L-serine reversible transport via proton symport (periplasm), no gene assigned.
- H+ [periplasm] + Shikimate [periplasm] -> H+ [cytosol] + Shikimate [cytosol]. Shikimate transport in via proton symport (periplasm), encoded by WP_067873232.1 or WP_067879827.1.
- ATP [cytosol] + H2O [cytosol] + Spermidine [periplasm] -> ADP [cytosol] + H+ [cytosol] + Phosphate [cytosol] + Spermidine [cytosol]. Spermidine transport via ABC system (periplasm) (EC 3.6.3.31), encoded by (WP_055853888.1 and WP_067880678.1 and WP_067880682.1 and WP_067880685.1) or (WP_067872954.1 and WP_067872955.1 and WP_067872958.1 and WP_067882187.1) or (WP_067872954.1 and WP_067872955.1 and WP_067872958.1 and WP_084003675.1).
- D-tartrate [periplasm] <-> D-tartrate [cytosol]. D Tartrate facilitated transport periplasm, no gene assigned.
- 3 H+ [periplasm] + D-tartrate [periplasm] -> 3 H+ [cytosol] + D-tartrate [cytosol]. D-tartrate transport via proton symport (3 H) (periplasm), encoded by WP_067872941.1.
- H+ [periplasm] + Uracil [periplasm] -> H+ [cytosol] + Uracil [cytosol]. Uracil transport in via proton symport (periplasm), encoded by WP_067882153.1.
- Urea [periplasm] <-> Urea [cytosol]. Urea transport via facilitate diffusion (periplasm), encoded by WP_067872558.1.
- ATP [cytosol] + H2O [cytosol] + D-Xylose [periplasm] -> ADP [cytosol] + H+ [cytosol] + Phosphate [cytosol] + D-Xylose [cytosol]. D-xylose transport via ABC system (periplasm), encoded by WP_067873119.1 and WP_067873122.1 and WP_084003678.1.
- H+ [periplasm] + D-Xylose [periplasm] -> H+ [cytosol] + D-Xylose [cytosol]. D-xylose transport in via proton symport (periplasm), encoded by WP_067876882.1.
- ATP [cytosol] + H2O [cytosol] + L-Arginine [periplasm] -> ADP [cytosol] + L-Arginine [cytosol] + H+ [cytosol] + Phosphate [cytosol]. L-arginine transport via ABC system (periplasm) (EC 3.6.3.21), encoded by WP_067880917.1 and WP_084003779.1.
- Ornithine [cytosol] + L-Arginine [periplasm] <-> L-Arginine [cytosol] + Ornithine [periplasm]. Arginine/ornithine antiporter (periplasm), encoded by WP_084003231.1.
- L-Arginine [cytosol] + H+ [periplasm] -> H+ [cytosol] + L-Arginine [periplasm]. L-arginine transport out via proton antiport (cytoplasm to periplasm), encoded by WP_067872852.1.
- ATP [cytosol] + H2O [cytosol] + L-Cysteine [periplasm] -> ADP [cytosol] + L-Cysteine [cytosol] + H+ [cytosol] + Phosphate [cytosol]. L-cysteine uptake via ABC system (periplasm) (EC 3.6.3.21), encoded by WP_067872675.1 and WP_067880914.1 and WP_084003216.1.
- L-Cysteine [cytosol] -> L-Cysteine [periplasm]. L-cysteine export via facilitated transport, encoded by WP_067873631.1 or WP_067880138.1.
- GTP [cytosol] + H2O [cytosol] + Fe2+ [periplasm] -> Fe2+ [cytosol] + GDP [cytosol] + H+ [cytosol] + Phosphate [cytosol]. Iron (II) transport via ABC system (GTP) (periplasm), encoded by WP_067876996.1.
- Fe2+ [cytosol] + H+ [periplasm] + Potassium [periplasm] -> H+ [cytosol] + Potassium [cytosol] + Fe2+ [periplasm]. Iron(II) transport out via antiport (periplasm), no gene assigned.
- ATP [cytosol] + Reduced glutathione [cytosol] + H2O [cytosol] -> ADP [cytosol] + H+ [cytosol] + Phosphate [cytosol] + Reduced glutathione [periplasm]. Glutathione export via ABC system (cytoplasm to periplasm), encoded by WP_084003566.1.
- ATP [cytosol] + H2O [cytosol] + Reduced glutathione [periplasm] -> ADP [cytosol] + Reduced glutathione [cytosol] + H+ [cytosol] + Phosphate [cytosol]. Reduced glutathione via ABC system (periplasm), encoded by (WP_067873521.1 and WP_067876267.1 and WP_067876926.1 and WP_084003220.1) or (WP_067873521.1 and WP_067876926.1 and WP_067876933.1 and WP_084003220.1) or (WP_067875009.1 and WP_067876267.1 and WP_067876926.1 and WP_084003220.1).
- ATP [cytosol] + H2O [cytosol] + L-Lysine [periplasm] -> ADP [cytosol] + H+ [cytosol] + L-Lysine [cytosol] + Phosphate [cytosol]. L-lysine transport via ABC system (periplasm) (EC 3.6.3.21), encoded by WP_067880917.1 and WP_084003779.1.
- L-Lysine [cytosol] + H+ [periplasm] -> H+ [cytosol] + L-Lysine [periplasm]. L-lysine transport out via proton antiport (cytoplasm to periplasm), encoded by WP_067871958.1 or WP_067872852.1.
- H+ [periplasm] + Melibiose [periplasm] -> H+ [cytosol] + Melibiose [cytosol]. Melibiose transport in via symport (periplasm), encoded by WP_067875054.1 or WP_084003114.1.
- Melibiose [cytosol] + H+ [periplasm] -> H+ [cytosol] + Melibiose [periplasm]. Melibiose transport in via antiport (periplasm), encoded by WP_067880092.1.
- ATP [cytosol] + H2O [cytosol] + L-Threonine [periplasm] -> ADP [cytosol] + H+ [cytosol] + Phosphate [cytosol] + L-Threonine [cytosol]. L-threonine transport via ABC system (periplasm), no gene assigned.
- L-Threonine [cytosol] + H+ [periplasm] -> H+ [cytosol] + L-Threonine [periplasm]. L-threonine efflux transport via proton antiport (periplasm), encoded by WP_067871742.1 or WP_067873655.1.

Genes: WP_067880781.1, WP_067880157.1, WP_067877883.1, WP_067880092.1, WP_067880917.1, WP_084003779.1, WP_084003231.1, WP_067872852.1, WP_067872941.1, WP_067873539.1, WP_084003354.1, WP_067872675.1, WP_067880914.1, WP_084003216.1, WP_067873631.1, WP_067880138.1, WP_067881066.1, WP_067880445.1, WP_084003617.1, WP_084003618.1, WP_067876996.1, WP_067873223.1, WP_067873226.1, WP_067873229.1, WP_084003262.1, WP_067873683.1, WP_084003218.1, WP_067873098.1, WP_067876723.1, WP_067872558.1, WP_084003566.1, WP_067873521.1, WP_067876267.1, WP_067876926.1, WP_084003220.1, WP_067876933.1, WP_067875009.1, WP_067878320.1, WP_067878819.1, WP_067878821.1, WP_067878824.1, WP_067878826.1, WP_084003755.1, WP_067876738.1, WP_067876743.1, WP_067879430.1, WP_067881915.1, WP_067871958.1, WP_067875054.1, WP_084003114.1, WP_074401099.1, WP_084003254.1, WP_055853888.1, WP_067880678.1, WP_067880682.1, WP_067880685.1, WP_067872954.1, WP_067872955.1, WP_067872958.1, WP_067882187.1, WP_084003675.1, WP_067878011.1, WP_067878047.1, WP_067873186.1, WP_067877871.1, WP_067873873.1, WP_067874289.1, WP_067873232.1, WP_067879827.1, WP_067871742.1, WP_067873655.1, WP_067882153.1, WP_067873119.1, WP_067873122.1, WP_084003678.1, WP_067876882.1

Subsystem: Transport, Inner Membrane